One subsystem of AGORA2 Escherichia coli FDAARGOS 170, a genome-scale metabolic model of Escherichia coli FDAARGOS 170, version 2.01: 189 reactions and 30 genes (part 2 of 2).

reaction | equation | compartment | EC | gene rule | PMID
anteisoheptadecanoyl-phosphatidate cytidylyltransferase | CTP + proton + 1,2-dianteisoheptadecanoyl-sn-glycerol 3-phosphate (14-methyl-hexadecanoyl, anteiso-C17) -> CDP-1,2-dianteisoheptadecanoylglycerol (14-methyl-hexadecanoyl, anteiso-C17) + Diphosphate | cytosol | 2.7.7.41 | Escherichia_coli_FDAARGOS_170__.RAST.CDS.4433 or Escherichia_coli_FDAARGOS_170__.RAST.CDS.4432 or Escherichia_coli_FDAARGOS_170__.RAST.CDS.3049 | -
anteisoheptadecanoyl-CDPdiacylglycerolsn-glycerol-3-phosphate 3-phosphatidyltransferase | CDP-1,2-dianteisoheptadecanoylglycerol (14-methyl-hexadecanoyl, anteiso-C17) + Glycerol 3-phosphate -> CMP + proton + Phosphatidylglycerophosphate (14-methyl-hexadecanoyl, anteiso-C17) | cytosol | 2.7.8.5 | Escherichia_coli_FDAARGOS_170__.RAST.CDS.2460 or Escherichia_coli_FDAARGOS_170__.RAST.CDS.3050 | -
anteisoheptadecanoyl-Phosphatidylglycerophosphate phosphohydrolase | Water + Phosphatidylglycerophosphate (14-methyl-hexadecanoyl, anteiso-C17) -> Phosphatidylglycerol (14-methyl-hexadecanoyl, anteiso-C17) + hydrogenphosphate | cytosol | 3.1.3.27 | Escherichia_coli_FDAARGOS_170__.RAST.CDS.4148 or Escherichia_coli_FDAARGOS_170__.RAST.CDS.3135 | -
anteisoheptadecanoyl-CDPdiacylglycerol-serine O-phosphatidyltransferase | CDP-1,2-dianteisoheptadecanoylglycerol (14-methyl-hexadecanoyl, anteiso-C17) + L-serine -> CMP + proton + Phosphatidylserine (14-methyl-hexadecanoyl, anteiso-C17) | cytosol | 2.7.8.8 | Escherichia_coli_FDAARGOS_170__.RAST.CDS.1722 | -
anteisoheptadecanoyl-phosphatidylserine decarboxylase | proton + Phosphatidylserine (14-methyl-hexadecanoyl, anteiso-C17) -> Carbon dioxide + Phosphatidylethanolamine (14-methyl-hexadecanoyl, anteiso-C17) | cytosol | 4.1.1.65 | Escherichia_coli_FDAARGOS_170__.RAST.CDS.4939 | -
isotetradecanoyl-glycerol-3-phosphate O-acyltransferase | Glycerol 3-phosphate + proton + fa1coa,Iso-C14:0 CoA Isotetradecanoyl-CoA -> 1-isotetradecanoyl-sn-glycerol 3-phosphate (12-methyl-tridecanoyl, iso-C14) + Coenzyme A | cytosol | 2.3.1.15 | Escherichia_coli_FDAARGOS_170__.RAST.CDS.83 or (Escherichia_coli_FDAARGOS_170__.RAST.CDS.1143 and Escherichia_coli_FDAARGOS_170__.RAST.CDS.3413) | -
isotetradecanoyl-1-acylglycerol-3-phosphate O-acyltransferase | 1-isotetradecanoyl-sn-glycerol 3-phosphate (12-methyl-tridecanoyl, iso-C14) + fa1coa,Iso-C14:0 CoA Isotetradecanoyl-CoA -> Coenzyme A + proton + 1,2-diisotetradecanoyl-sn-glycerol 3-phosphate (12-methyl-tridecanoyl, iso-C14) | cytosol | 2.3.1.51 | Escherichia_coli_FDAARGOS_170__.RAST.CDS.1194 | -
isotetradecanoyl-phosphatidate cytidylyltransferase | CTP + proton + 1,2-diisotetradecanoyl-sn-glycerol 3-phosphate (12-methyl-tridecanoyl, iso-C14) -> CDP-1,2-diisotetradecanoylglycerol (12-methyl-tridecanoyl, iso-C14) + Diphosphate | cytosol | 2.7.7.41 | Escherichia_coli_FDAARGOS_170__.RAST.CDS.4432 or Escherichia_coli_FDAARGOS_170__.RAST.CDS.4433 or Escherichia_coli_FDAARGOS_170__.RAST.CDS.3049 | -
isotetradecanoyl-CDPdiacylglycerolsn-glycerol-3-phosphate 3-phosphatidyltransferase | CDP-1,2-diisotetradecanoylglycerol (12-methyl-tridecanoyl, iso-C14) + Glycerol 3-phosphate -> CMP + proton + Phosphatidylglycerophosphate (12-methyltridecanoyl, iso-C14) | cytosol | 2.7.8.5 | Escherichia_coli_FDAARGOS_170__.RAST.CDS.2460 or Escherichia_coli_FDAARGOS_170__.RAST.CDS.3050 | -
isotetradecanoyl-Phosphatidylglycerophosphate phosphohydrolase | Water + Phosphatidylglycerophosphate (12-methyltridecanoyl, iso-C14) -> Phosphatidylglycerol (12-methyltridecanoyl, iso-C14) + hydrogenphosphate | cytosol | 3.1.3.27 | Escherichia_coli_FDAARGOS_170__.RAST.CDS.4148 or Escherichia_coli_FDAARGOS_170__.RAST.CDS.3135 | -
isotetradecanoyl-CDPdiacylglycerol-serine O-phosphatidyltransferase | CDP-1,2-diisotetradecanoylglycerol (12-methyl-tridecanoyl, iso-C14) + L-serine -> CMP + proton + Phosphatidylserine (12-methyl-tridecanoyl, iso-C14) | cytosol | 2.7.8.8 | Escherichia_coli_FDAARGOS_170__.RAST.CDS.1722 | -
isotetradecanoyl-phosphatidylserine decarboxylase | proton + Phosphatidylserine (12-methyl-tridecanoyl, iso-C14) -> Carbon dioxide + Phosphatidylethanolamine (12-methyl-tridecanoyl, iso-C14) | cytosol | 4.1.1.65 | Escherichia_coli_FDAARGOS_170__.RAST.CDS.4939 | -
isopentadecanoyl-glycerol-3-phosphate O-acyltransferase | Glycerol 3-phosphate + proton + fa3coa,Iso-C15:0 CoA Isopentadecanoyl-CoA -> 1-isopentadecanoyl-sn-glycerol 3-phosphate (13-methyl-tetradecanoyl, iso-C15) + Coenzyme A | cytosol | 2.3.1.15 | Escherichia_coli_FDAARGOS_170__.RAST.CDS.83 or (Escherichia_coli_FDAARGOS_170__.RAST.CDS.1143 and Escherichia_coli_FDAARGOS_170__.RAST.CDS.3413) | -
isopentadecanoyl-1-acylglycerol-3-phosphate O-acyltransferase | 1-isopentadecanoyl-sn-glycerol 3-phosphate (13-methyl-tetradecanoyl, iso-C15) + fa3coa,Iso-C15:0 CoA Isopentadecanoyl-CoA -> Coenzyme A + proton + 1,2-diisopentadecanoyl-sn-glycerol 3-phosphate (13-methyl-tetradecanoyl, iso-C15) | cytosol | 2.3.1.51 | Escherichia_coli_FDAARGOS_170__.RAST.CDS.1194 | -
isopentadecanoyl-phosphatidate cytidylyltransferase | CTP + proton + 1,2-diisopentadecanoyl-sn-glycerol 3-phosphate (13-methyl-tetradecanoyl, iso-C15) -> CDP-1,2-diisopentadecanoylglycerol (13-methyl-tetradecanoyl, iso-C15) + Diphosphate | cytosol | 2.7.7.41 | Escherichia_coli_FDAARGOS_170__.RAST.CDS.4432 or Escherichia_coli_FDAARGOS_170__.RAST.CDS.4433 or Escherichia_coli_FDAARGOS_170__.RAST.CDS.3049 | -
isopentadecanoyl-CDPdiacylglycerolsn-glycerol-3-phosphate 3-phosphatidyltransferase | CDP-1,2-diisopentadecanoylglycerol (13-methyl-tetradecanoyl, iso-C15) + Glycerol 3-phosphate -> CMP + proton + Phosphatidylglycerophosphate (13-methyltetradecanoyl, iso-C15) | cytosol | 2.7.8.5 | Escherichia_coli_FDAARGOS_170__.RAST.CDS.2460 or Escherichia_coli_FDAARGOS_170__.RAST.CDS.3050 | -
isopentadecanoyl-Phosphatidylglycerophosphate phosphohydrolase | Water + Phosphatidylglycerophosphate (13-methyltetradecanoyl, iso-C15) -> Phosphatidylglycerol (13-methyltetradecanoyl, iso-C15) + hydrogenphosphate | cytosol | 3.1.3.27 | Escherichia_coli_FDAARGOS_170__.RAST.CDS.4148 or Escherichia_coli_FDAARGOS_170__.RAST.CDS.3135 | -
isopentadecanoyl-CDPdiacylglycerol-serine O-phosphatidyltransferase | CDP-1,2-diisopentadecanoylglycerol (13-methyl-tetradecanoyl, iso-C15) + L-serine -> CMP + proton + Phosphatidylserine (13-methyl-tetradecanoyl, iso-C15) | cytosol | 2.7.8.8 | Escherichia_coli_FDAARGOS_170__.RAST.CDS.1722 | -
isopentadecanoyl-phosphatidylserine decarboxylase | proton + Phosphatidylserine (13-methyl-tetradecanoyl, iso-C15) -> Carbon dioxide + Phosphatidylethanolamine (13-methyl-tetradecanoyl, iso-C15) | cytosol | 4.1.1.65 | Escherichia_coli_FDAARGOS_170__.RAST.CDS.4939 | -
isohexadecanoyl-glycerol-3-phosphate O-acyltransferase | Glycerol 3-phosphate + proton + fa6coa,Iso-C16:0 CoA Isohexadecanoyl-CoA -> 1-isohexadecanoyl-sn-glycerol 3-phosphate (14-methyl-pentadecanoyl, iso-C16) + Coenzyme A | cytosol | 2.3.1.15 | Escherichia_coli_FDAARGOS_170__.RAST.CDS.83 or (Escherichia_coli_FDAARGOS_170__.RAST.CDS.1143 and Escherichia_coli_FDAARGOS_170__.RAST.CDS.3413) | -
isohexadecanoyl-1-acylglycerol-3-phosphate O-acyltransferase | 1-isohexadecanoyl-sn-glycerol 3-phosphate (14-methyl-pentadecanoyl, iso-C16) + fa6coa,Iso-C16:0 CoA Isohexadecanoyl-CoA -> Coenzyme A + proton + 1,2-diisohexadecanoyl-sn-glycerol 3-phosphate (14-methyl-pentadecanoyl, iso-C16) | cytosol | 2.3.1.51 | Escherichia_coli_FDAARGOS_170__.RAST.CDS.1194 | -
isohexadecanoyl-phosphatidate cytidylyltransferase | CTP + proton + 1,2-diisohexadecanoyl-sn-glycerol 3-phosphate (14-methyl-pentadecanoyl, iso-C16) -> CDP-1,2-diisohexadecanoylglycerol (14-methyl-pentadecanoyl, iso-C16) + Diphosphate | cytosol | 2.7.7.41 | Escherichia_coli_FDAARGOS_170__.RAST.CDS.3049 or Escherichia_coli_FDAARGOS_170__.RAST.CDS.4432 or Escherichia_coli_FDAARGOS_170__.RAST.CDS.4433 | -
isohexadecanoyl-CDPdiacylglycerolsn-glycerol-3-phosphate 3-phosphatidyltransferase | CDP-1,2-diisohexadecanoylglycerol (14-methyl-pentadecanoyl, iso-C16) + Glycerol 3-phosphate -> CMP + proton + Phosphatidylglycerophosphate (14-methylpentadecanoyl, iso-C16) | cytosol | 2.7.8.5 | Escherichia_coli_FDAARGOS_170__.RAST.CDS.3050 or Escherichia_coli_FDAARGOS_170__.RAST.CDS.2460 | -
isohexadecanoyl-Phosphatidylglycerophosphate phosphohydrolase | Water + Phosphatidylglycerophosphate (14-methylpentadecanoyl, iso-C16) -> Phosphatidylglycerol (14-methylpentadecanoyl, iso-C16) + hydrogenphosphate | cytosol | 3.1.3.27 | Escherichia_coli_FDAARGOS_170__.RAST.CDS.4148 or Escherichia_coli_FDAARGOS_170__.RAST.CDS.3135 | -
isohexadecanoyl-CDPdiacylglycerol-serine O-phosphatidyltransferase | CDP-1,2-diisohexadecanoylglycerol (14-methyl-pentadecanoyl, iso-C16) + L-serine -> CMP + proton + Phosphatidylserine (14-methyl-pentadecanoyl, iso-C16) | cytosol | 2.7.8.8 | Escherichia_coli_FDAARGOS_170__.RAST.CDS.1722 | -
isohexadecanoyl-phosphatidylserine decarboxylase | proton + Phosphatidylserine (14-methyl-pentadecanoyl, iso-C16) -> Carbon dioxide + Phosphatidylethanolamine (14-methyl-pentadecanoyl, iso-C16) | cytosol | 4.1.1.65 | Escherichia_coli_FDAARGOS_170__.RAST.CDS.4939 | -
isoheptadecanoyl-glycerol-3-phosphate O-acyltransferase | Glycerol 3-phosphate + fa11coa, Iso-C17:0 CoA Isoheptadecanoyl-CoA -> 1-isoheptadecanoyl-sn-glycerol 3-phosphate (15-methyl-hexadecanoyl, iso-C17) + Coenzyme A | cytosol | 2.3.1.15 | Escherichia_coli_FDAARGOS_170__.RAST.CDS.83 or (Escherichia_coli_FDAARGOS_170__.RAST.CDS.3413 and Escherichia_coli_FDAARGOS_170__.RAST.CDS.1143) | -
isoheptadecanoyl-1-acylglycerol-3-phosphate O-acyltransferase | 1-isoheptadecanoyl-sn-glycerol 3-phosphate (15-methyl-hexadecanoyl, iso-C17) + fa11coa, Iso-C17:0 CoA Isoheptadecanoyl-CoA -> Coenzyme A + 1,2-diisoheptadecanoyl-sn-glycerol 3-phosphate (15-methyl-hexadecanoyl, iso-C17) | cytosol | 2.3.1.51 | Escherichia_coli_FDAARGOS_170__.RAST.CDS.1194 | -
isoheptadecanoyl-phosphatidate cytidylyltransferase | CTP + proton + 1,2-diisoheptadecanoyl-sn-glycerol 3-phosphate (15-methyl-hexadecanoyl, iso-C17) -> CDP-1,2-diisoheptadecanoylglycerol (15-methyl-hexadecanoyl, iso-C17) + Diphosphate | cytosol | 2.7.7.41 | Escherichia_coli_FDAARGOS_170__.RAST.CDS.3049 or Escherichia_coli_FDAARGOS_170__.RAST.CDS.4433 or Escherichia_coli_FDAARGOS_170__.RAST.CDS.4432 | -
isoheptadecanoyl-CDPdiacylglycerolsn-glycerol-3-phosphate 3-phosphatidyltransferase | CDP-1,2-diisoheptadecanoylglycerol (15-methyl-hexadecanoyl, iso-C17) + Glycerol 3-phosphate -> CMP + proton + Phosphatidylglycerophosphate (15-methyl-hexadecanoyl, iso-C17) | cytosol | 2.7.8.5 | Escherichia_coli_FDAARGOS_170__.RAST.CDS.3050 or Escherichia_coli_FDAARGOS_170__.RAST.CDS.2460 | -
isoheptadecanoyl-Phosphatidylglycerophosphate phosphohydrolase | Water + Phosphatidylglycerophosphate (15-methyl-hexadecanoyl, iso-C17) -> Phosphatidylglycerol (15-methyl-hexadecanoyl, iso-C17) + hydrogenphosphate | cytosol | 3.1.3.27 | Escherichia_coli_FDAARGOS_170__.RAST.CDS.4148 or Escherichia_coli_FDAARGOS_170__.RAST.CDS.3135 | -
isoheptadecanoyl-CDPdiacylglycerol-serine O-phosphatidyltransferase | CDP-1,2-diisoheptadecanoylglycerol (15-methyl-hexadecanoyl, iso-C17) + L-serine -> CMP + proton + Phosphatidylserine (15-methyl-hexadecanoyl, iso-C17) | cytosol | 2.7.8.8 | Escherichia_coli_FDAARGOS_170__.RAST.CDS.1722 | -
isoheptadecanoyl-phosphatidylserine decarboxylase | proton + Phosphatidylserine (15-methyl-hexadecanoyl, iso-C17) -> Carbon dioxide + Phosphatidylethanolamine (15-methyl-hexadecanoyl, iso-C17) | cytosol | 4.1.1.65 | Escherichia_coli_FDAARGOS_170__.RAST.CDS.4939 | -
Glycerol-3-Phosphate Dehydrogenase (NAD) | Glycerol 3-phosphate + Nicotinamide adenine dinucleotide <-> Dihydroxyacetone phosphate + proton + Nicotinamide adenine dinucleotide - reduced | cytosol | 1.1.1.94 | Escherichia_coli_FDAARGOS_170__.RAST.CDS.576 | -
Alkaline Phosphatase | Dihydroxyacetone phosphate + Water -> glycerone + hydrogenphosphate | cytosol | 3.1.3.1 | Escherichia_coli_FDAARGOS_170__.RAST.CDS.4183 | -
glycerol-3-phosphate dehydrogenase (NADP) | Glycerol 3-phosphate + Nicotinamide adenine dinucleotide phosphate -> Dihydroxyacetone phosphate + proton + Nicotinamide adenine dinucleotide phosphate - reduced | cytosol | 1.1.1.94 | Escherichia_coli_FDAARGOS_170__.RAST.CDS.576 | -
glycerol-3-phosphate dehydrogenase (ubiquinone-8) | Glycerol 3-phosphate + Ubiquinone-8 -> Dihydroxyacetone phosphate + Ubiquinol-8 | cytosol | 1.1.99.5 | Escherichia_coli_FDAARGOS_170__.RAST.CDS.788 or (Escherichia_coli_FDAARGOS_170__.RAST.CDS.2033 and Escherichia_coli_FDAARGOS_170__.RAST.CDS.2034) | -
glycerol-3-phosphate dehydrogenase (menaquinone-8) | Glycerol 3-phosphate + Menaquinone 8 -> Dihydroxyacetone phosphate + Menaquinol 8 | cytosol | 1.1.99.5 | Escherichia_coli_FDAARGOS_170__.RAST.CDS.788 or (Escherichia_coli_FDAARGOS_170__.RAST.CDS.2033 and Escherichia_coli_FDAARGOS_170__.RAST.CDS.2034) | -
glycerol-3-phosphate dehydrogenase (demethylmenaquinone-8) | 2-Demethylmenaquinone 8 + Glycerol 3-phosphate -> 2-Demethylmenaquinol 8 + Dihydroxyacetone phosphate | cytosol | 1.1.99.5 | Escherichia_coli_FDAARGOS_170__.RAST.CDS.788 or (Escherichia_coli_FDAARGOS_170__.RAST.CDS.2033 and Escherichia_coli_FDAARGOS_170__.RAST.CDS.2034) | -
glycerol 3 phosphate dehydrogenase FAD irreversible | Flavin adenine dinucleotide oxidized + Glycerol 3-phosphate -> Dihydroxyacetone phosphate + Flavin adenine dinucleotide reduced | cytosol | - | Escherichia_coli_FDAARGOS_170__.RAST.CDS.2033 or Escherichia_coli_FDAARGOS_170__.RAST.CDS.788 or Escherichia_coli_FDAARGOS_170__.RAST.CDS.2034 | -
Phosphatidylserine syntase (n-C14:0) | CDP-1,2-ditetradecanoylglycerol + L-serine -> CMP + proton + phosphatidylserine (ditetradecanoyl, n-C14:0) | cytosol | 2.7.8.8 | Escherichia_coli_FDAARGOS_170__.RAST.CDS.1722 | -
Phosphatidylserine decarboxylase (n-C14:0) | proton + phosphatidylserine (ditetradecanoyl, n-C14:0) -> Carbon dioxide + phosphatidylethanolamine (ditetradecanoyl, n-C14:0) | cytosol | 4.1.1.65 | Escherichia_coli_FDAARGOS_170__.RAST.CDS.4939 | -
diacylglycerol kinase (n-C12:0) | 1,2-Diacyl-sn-glycerol (didodecanoyl, n-C12:0) + ATP -> ADP + proton + 1,2-didodecanoyl-sn-glycerol 3-phosphate | cytosol | 2.7.1.107 | Escherichia_coli_FDAARGOS_170__.RAST.CDS.82 | -
diacylglycerol kinase (n-C14:0) | 1,2-Diacyl-sn-glycerol (ditetradecanoyl, n-C14:0) + ATP -> ADP + proton + 1,2-ditetradecanoyl-sn-glycerol 3-phosphate | cytosol | 2.7.1.107 | Escherichia_coli_FDAARGOS_170__.RAST.CDS.82 | -
diacylglycerol kinase (n-C14:1) | 1,2-Diacyl-sn-glycerol (ditetradec-7-enoyl, n-C14:1) + ATP -> ADP + proton + 1,2-ditetradec-7-enoyl-sn-glycerol 3-phosphate | cytosol | 2.7.1.107 | Escherichia_coli_FDAARGOS_170__.RAST.CDS.82 | -
diacylglycerol kinase (n-C16:0) | 1,2-Diacyl-sn-glycerol (dihexadecanoyl, n-C16:0) + ATP -> ADP + proton + 1,2-dihexadecanoyl-sn-glycerol 3-phosphate | cytosol | 2.7.1.107 | Escherichia_coli_FDAARGOS_170__.RAST.CDS.82 | -
diacylglycerol kinase (n-C16:1) | 1,2-Diacyl-sn-glycerol (dihexadec-9-enoyl, n-C16:1) + ATP -> ADP + proton + 1,2-dihexadec-9-enoyl-sn-glycerol 3-phosphate | cytosol | 2.7.1.107 | Escherichia_coli_FDAARGOS_170__.RAST.CDS.82 | -
diacylglycerol kinase (n-C18:0) | 1,2-Diacyl-sn-glycerol (dioctadecanoyl, n-C18:0) + ATP -> ADP + proton + 1,2-dioctadecanoyl-sn-glycerol 3-phosphate | cytosol | 2.7.1.107 | Escherichia_coli_FDAARGOS_170__.RAST.CDS.82 | -
diacylglycerol kinase (n-C18:1) | 1,2-Diacyl-sn-glycerol (dioctadec-11-enoyl, n-C18:1) + ATP -> ADP + proton + 1,2-dioctadec-11-enoyl-sn-glycerol 3-phosphate | cytosol | 2.7.1.107 | Escherichia_coli_FDAARGOS_170__.RAST.CDS.82 | -
Glycerophosphodiester Phosphodiesterase (Glycerophosphocholine) | sn-Glycero-3-phosphocholine + Water -> Choline + Glycerol 3-phosphate + proton | cytosol | 3.1.4.2, 3.1.4.46 | Escherichia_coli_FDAARGOS_170__.RAST.CDS.756 or Escherichia_coli_FDAARGOS_170__.RAST.CDS.2036 | -
anteisoheptadecanoyl-Diacylglycerol kinase | 1,2-Dianteisoheptadecanoyl-sn-glycerol + ATP -> ADP + proton + 1,2-dianteisoheptadecanoyl-sn-glycerol 3-phosphate (14-methyl-hexadecanoyl, anteiso-C17) | cytosol | 2.7.1.107 | Escherichia_coli_FDAARGOS_170__.RAST.CDS.82 | -
anteisopentadecanoyl-Diacylglycerol kinase | 1,2-Dianteisopentadecanoyl-sn-glycerol + ATP -> ADP + proton + 1,2-dianteisopentadecanoyl-sn-glycerol 3-phosphate (12-methyl-tetradecanoyl, anteiso-C15) | cytosol | 2.7.1.107 | Escherichia_coli_FDAARGOS_170__.RAST.CDS.82 | -
isoheptadecanoyl-Diacylglycerol kinase | 1,2-Diisoheptadecanoyl-sn-glycerol + ATP -> ADP + proton + 1,2-diisoheptadecanoyl-sn-glycerol 3-phosphate (15-methyl-hexadecanoyl, iso-C17) | cytosol | 2.7.1.107 | Escherichia_coli_FDAARGOS_170__.RAST.CDS.82 | -
isohexadecanoyl-Diacylglycerol kinase | 1,2-Diisohexadecanoyl-sn-glycerol + ATP -> ADP + proton + 1,2-diisohexadecanoyl-sn-glycerol 3-phosphate (14-methyl-pentadecanoyl, iso-C16) | cytosol | 2.7.1.107 | Escherichia_coli_FDAARGOS_170__.RAST.CDS.82 | -
isopentadecanoyl-Diacylglycerol kinase | 1,2-Diisopentadecanoyl-sn-glycerol + ATP -> ADP + proton + 1,2-diisopentadecanoyl-sn-glycerol 3-phosphate (13-methyl-tetradecanoyl, iso-C15) | cytosol | 2.7.1.107 | Escherichia_coli_FDAARGOS_170__.RAST.CDS.82 | -
isotetradecanoyl-Diacylglycerol kinase | 1,2-Diisotetradecanoyl-sn-glycerol + ATP -> ADP + proton + 1,2-diisotetradecanoyl-sn-glycerol 3-phosphate (12-methyl-tridecanoyl, iso-C14) | cytosol | 2.7.1.107 | Escherichia_coli_FDAARGOS_170__.RAST.CDS.82 | -
Lysophospholipase L1 (2-acylglycerophosphoethanolamine, n-C12:0) | 1-Acyl-sn-glycero-3-phosphoethanolamine (n-C12:0) + Water -> laurate + sn-Glycero-3-phosphoethanolamine + proton | cytosol | 3.1.1.5 | Escherichia_coli_FDAARGOS_170__.RAST.CDS.329 | -
Glycerophosphodiester phosphodiesterase (Glycerophosphoethanolamine) | sn-Glycero-3-phosphoethanolamine + Water -> Ethanolamine + Glycerol 3-phosphate + proton | cytosol | 3.1.4.46 | Escherichia_coli_FDAARGOS_170__.RAST.CDS.756 or Escherichia_coli_FDAARGOS_170__.RAST.CDS.2036 | -
Lysophospholipase L1 (2-acylglycerophosphoethanolamine, n-C14:0) | 1-Acyl-sn-glycero-3-phosphoethanolamine (n-C14:0) + Water -> sn-Glycero-3-phosphoethanolamine + proton + tetradecanoate (n-C14:0) | cytosol | 3.1.1.5 | Escherichia_coli_FDAARGOS_170__.RAST.CDS.329 | -
Lysophospholipase L1 (2-acylglycerophosphoethanolamine, n-C14:1) | 1-Acyl-sn-glycero-3-phosphoethanolamine (n-C14:1) + Water -> sn-Glycero-3-phosphoethanolamine + proton + tetradecenoate (n-C14:1) | cytosol | 3.1.1.5 | Escherichia_coli_FDAARGOS_170__.RAST.CDS.329 | -
Lysophospholipase L1 (2-acylglycerophosphoethanolamine, n-C16:0) | 1-Acyl-sn-glycero-3-phosphoethanolamine (n-C16:0) + Water -> sn-Glycero-3-phosphoethanolamine + proton + Hexadecanoate (n-C16:0) | cytosol | 3.1.1.5 | Escherichia_coli_FDAARGOS_170__.RAST.CDS.329 | -
Lysophospholipase L1 (2-acylglycerophosphoethanolamine, n-C16:1) | 1-Acyl-sn-glycero-3-phosphoethanolamine (n-C16:1) + Water -> sn-Glycero-3-phosphoethanolamine + proton + Hexadecenoate (n-C16:1) | cytosol | 3.1.1.5 | Escherichia_coli_FDAARGOS_170__.RAST.CDS.329 | -
Lysophospholipase L1 (2-acylglycerophosphoethanolamine, n-C18:0) | 1-Acyl-sn-glycero-3-phosphoethanolamine (n-C18:0) + Water -> sn-Glycero-3-phosphoethanolamine + proton + octadecanoate (n-C18:0) | cytosol | 3.1.1.5 | Escherichia_coli_FDAARGOS_170__.RAST.CDS.329 | -
Lysophospholipase L1 (2-acylglycerophosphoethanolamine, n-C18:1) | 1-Acyl-sn-glycero-3-phosphoethanolamine (n-C18:1) + Water -> sn-Glycero-3-phosphoethanolamine + proton + octadecenoate (n-C18:1) | cytosol | 3.1.1.5 | Escherichia_coli_FDAARGOS_170__.RAST.CDS.329 | -
Lysophospholipase L1 (2-acylglycerophosphoglycerol, n-C12:0) | 1-Acyl-sn-glycero-3-phosphoglycerol (n-C12:0) + Water -> laurate + Glycerophosphoglycerol + proton | cytosol | 3.1.1.5 | Escherichia_coli_FDAARGOS_170__.RAST.CDS.329 | -
Glycerophosphodiester phosphodiesterase (Glycerophosphoglycerol) | Glycerophosphoglycerol + Water -> Glycerol 3-phosphate + Glycerol + proton | cytosol | 3.1.4.46 | Escherichia_coli_FDAARGOS_170__.RAST.CDS.756 or Escherichia_coli_FDAARGOS_170__.RAST.CDS.2036 | -
Lysophospholipase L1 (2-acylglycerophosphoglycerol, n-C14:0) | 1-Acyl-sn-glycero-3-phosphoglycerol (n-C14:0) + Water -> Glycerophosphoglycerol + proton + tetradecanoate (n-C14:0) | cytosol | 3.1.1.5 | Escherichia_coli_FDAARGOS_170__.RAST.CDS.329 | -
Lysophospholipase L1 (2-acylglycerophosphoglycerol, n-C14:1) | 1-Acyl-sn-glycero-3-phosphoglycerol (n-C14:1) + Water -> Glycerophosphoglycerol + proton + tetradecenoate (n-C14:1) | cytosol | 3.1.1.5 | Escherichia_coli_FDAARGOS_170__.RAST.CDS.329 | -
Lysophospholipase L1 (2-acylglycerophosphoglycerol, n-C16:0) | 1-Acyl-sn-glycero-3-phosphoglycerol (n-C16:0) + Water -> Glycerophosphoglycerol + proton + Hexadecanoate (n-C16:0) | cytosol | 3.1.1.5 | Escherichia_coli_FDAARGOS_170__.RAST.CDS.329 | -
Lysophospholipase L1 (2-acylglycerophosphoglycerol, n-C16:1) | 1-Acyl-sn-glycero-3-phosphoglycerol (n-C16:1) + Water -> Glycerophosphoglycerol + proton + Hexadecenoate (n-C16:1) | cytosol | 3.1.1.5 | Escherichia_coli_FDAARGOS_170__.RAST.CDS.329 | -
Lysophospholipase L1 (2-acylglycerophosphoglycerol, n-C18:0) | 1-Acyl-sn-glycero-3-phosphoglycerol (n-C18:0) + Water -> Glycerophosphoglycerol + proton + octadecanoate (n-C18:0) | cytosol | 3.1.1.5 | Escherichia_coli_FDAARGOS_170__.RAST.CDS.329 | -
Lysophospholipase L1 (2-acylglycerophosphoglycerol, n-C18:1) | 1-Acyl-sn-glycero-3-phosphoglycerol (n-C18:1) + Water -> Glycerophosphoglycerol + proton + octadecenoate (n-C18:1) | cytosol | 3.1.1.5 | Escherichia_coli_FDAARGOS_170__.RAST.CDS.329 | -
Lysophospholipase L2 (2-acylglycerophosphotidate, n-C12:0) | 2-dodecanoyl-sn-glycerol 3-phosphate + Water -> laurate + Glycerol 3-phosphate + 2 proton | cytosol | 3.1.1.5 | Escherichia_coli_FDAARGOS_170__.RAST.CDS.329 | -
Lysophospholipase L2 (2-acylglycerophosphotidate, n-C14:0) | 2-tetradecanoyl-sn-glycerol 3-phosphate + Water -> Glycerol 3-phosphate + 2 proton + tetradecanoate (n-C14:0) | cytosol | 3.1.1.5 | Escherichia_coli_FDAARGOS_170__.RAST.CDS.329 | -
Lysophospholipase L2 (2-acylglycerophosphotidate, n-C14:1) | 2-tetradec-7-enoyl-sn-glycerol 3-phosphate + Water -> Glycerol 3-phosphate + 2 proton + tetradecenoate (n-C14:1) | cytosol | 3.1.1.5 | Escherichia_coli_FDAARGOS_170__.RAST.CDS.329 | -
Lysophospholipase L2 (2-acylglycerophosphotidate, n-C16:0) | 2-hexadecanoyl-sn-glycerol 3-phosphate + Water -> Glycerol 3-phosphate + 2 proton + Hexadecanoate (n-C16:0) | cytosol | 3.1.1.5 | Escherichia_coli_FDAARGOS_170__.RAST.CDS.329 | -
Lysophospholipase L2 (2-acylglycerophosphotidate, n-C16:1) | 2-hexadec-9-enoyl-sn-glycerol 3-phosphate + Water -> Glycerol 3-phosphate + 2 proton + Hexadecenoate (n-C16:1) | cytosol | 3.1.1.5 | Escherichia_coli_FDAARGOS_170__.RAST.CDS.329 | -
Lysophospholipase L2 (2-acylglycerophosphotidate, n-C18:0) | 2-octadecanoyl-sn-glycerol 3-phosphate + Water -> Glycerol 3-phosphate + 2 proton + octadecanoate (n-C18:0) | cytosol | 3.1.1.5 | Escherichia_coli_FDAARGOS_170__.RAST.CDS.329 | -
Lysophospholipase L2 (2-acylglycerophosphotidate, n-C18:1) | 2-octadec-11-enoyl-sn-glycerol 3-phosphate + Water -> Glycerol 3-phosphate + 2 proton + octadecenoate (n-C18:1) | cytosol | 3.1.1.5 | Escherichia_coli_FDAARGOS_170__.RAST.CDS.329 | -
Lysophospholipase L2 (2-acylglycerophosphoethanolamine, n-C12:0) | 2-Acyl-sn-glycero-3-phosphoethanolamine (n-C12:0) + Water -> laurate + sn-Glycero-3-phosphoethanolamine + proton | cytosol | 3.1.1.5 | Escherichia_coli_FDAARGOS_170__.RAST.CDS.329 | -
Lysophospholipase L2 (2-acylglycerophosphoethanolamine, n-C14:0) | 2-Acyl-sn-glycero-3-phosphoethanolamine (n-C14:0) + Water -> sn-Glycero-3-phosphoethanolamine + proton + tetradecanoate (n-C14:0) | cytosol | 3.1.1.5 | Escherichia_coli_FDAARGOS_170__.RAST.CDS.329 | -
Lysophospholipase L2 (2-acylglycerophosphoethanolamine, n-C14:1) | 2-Acyl-sn-glycero-3-phosphoethanolamine (n-C14:1) + Water -> sn-Glycero-3-phosphoethanolamine + proton + tetradecenoate (n-C14:1) | cytosol | 3.1.1.5 | Escherichia_coli_FDAARGOS_170__.RAST.CDS.329 | -
Lysophospholipase L2 (2-acylglycerophosphoethanolamine, n-C16:0) | 2-Acyl-sn-glycero-3-phosphoethanolamine (n-C16:0) + Water -> sn-Glycero-3-phosphoethanolamine + proton + Hexadecanoate (n-C16:0) | cytosol | 3.1.1.5 | Escherichia_coli_FDAARGOS_170__.RAST.CDS.329 | -
Lysophospholipase L2 (2-acylglycerophosphoethanolamine, n-C16:1) | 2-Acyl-sn-glycero-3-phosphoethanolamine (n-C16:1) + Water -> sn-Glycero-3-phosphoethanolamine + proton + Hexadecenoate (n-C16:1) | cytosol | 3.1.1.5 | Escherichia_coli_FDAARGOS_170__.RAST.CDS.329 | -
Lysophospholipase L2 (2-acylglycerophosphoethanolamine, n-C18:0) | 2-Acyl-sn-glycero-3-phosphoethanolamine (n-C18:0) + Water -> sn-Glycero-3-phosphoethanolamine + proton + octadecanoate (n-C18:0) | cytosol | 3.1.1.5 | Escherichia_coli_FDAARGOS_170__.RAST.CDS.329 | -
Lysophospholipase L2 (2-acylglycerophosphoethanolamine, n-C18:1) | 2-Acyl-sn-glycero-3-phosphoethanolamine (n-C18:1) + Water -> sn-Glycero-3-phosphoethanolamine + proton + octadecenoate (n-C18:1) | cytosol | 3.1.1.5 | Escherichia_coli_FDAARGOS_170__.RAST.CDS.329 | -
Lysophospholipase L2 (2-acylglycerophosphoglycerol, n-C12:0) | 2-Acyl-sn-glycero-3-phosphoglycerol (n-C12:0) + Water -> laurate + Glycerophosphoglycerol + proton | cytosol | 3.1.1.5 | Escherichia_coli_FDAARGOS_170__.RAST.CDS.329 | -
Lysophospholipase L2 (2-acylglycerophosphoglycerol, n-C14:0) | 2-Acyl-sn-glycero-3-phosphoglycerol (n-C14:0) + Water -> Glycerophosphoglycerol + proton + tetradecanoate (n-C14:0) | cytosol | 3.1.1.5 | Escherichia_coli_FDAARGOS_170__.RAST.CDS.329 | -
Lysophospholipase L2 (2-acylglycerophosphoglycerol, n-C14:1) | 2-Acyl-sn-glycero-3-phosphoglycerol (n-C14:1) + Water -> Glycerophosphoglycerol + proton + tetradecenoate (n-C14:1) | cytosol | 3.1.1.5 | Escherichia_coli_FDAARGOS_170__.RAST.CDS.329 | -
Lysophospholipase L2 (2-acylglycerophosphoglycerol, n-C16:0) | 2-Acyl-sn-glycero-3-phosphoglycerol (n-C16:0) + Water -> Glycerophosphoglycerol + proton + Hexadecanoate (n-C16:0) | cytosol | 3.1.1.5 | Escherichia_coli_FDAARGOS_170__.RAST.CDS.329 | -
Lysophospholipase L2 (2-acylglycerophosphoglycerol, n-C16:1) | 2-Acyl-sn-glycero-3-phosphoglycerol (n-C16:1) + Water -> Glycerophosphoglycerol + proton + Hexadecenoate (n-C16:1) | cytosol | 3.1.1.5 | Escherichia_coli_FDAARGOS_170__.RAST.CDS.329 | -
Lysophospholipase L2 (2-acylglycerophosphoglycerol, n-C18:0) | 2-Acyl-sn-glycero-3-phosphoglycerol (n-C18:0) + Water -> Glycerophosphoglycerol + proton + octadecanoate (n-C18:0) | cytosol | 3.1.1.5 | Escherichia_coli_FDAARGOS_170__.RAST.CDS.329 | -
Lysophospholipase L2 (2-acylglycerophosphoglycerol, n-C18:1) | 2-Acyl-sn-glycero-3-phosphoglycerol (n-C18:1) + Water -> Glycerophosphoglycerol + proton + octadecenoate (n-C18:1) | cytosol | 3.1.1.5 | Escherichia_coli_FDAARGOS_170__.RAST.CDS.329 | -

Subsystem: Glycerophospholipid metabolism